Biosynthesis of unsaturated fatty acids - Candidatus Uabimicrobium amorphum
KEGG pathway uam01040
Organism: Candidatus Uabimicrobium amorphum (Prokaryotes > Bacteria > Planctomycetota > Uabimicrobium)
Derived from the reference map by orthology, which does not show that the pathway is active here.
Class: Metabolism > Lipid metabolism

Reactions:
(6Z,9Z,12Z,15Z,18Z,21Z)-Tetracosahexaenoyl-CoA => (2E,6Z,9Z,12Z,15Z,18Z,21Z)-Tetracosaheptaenoyl-CoA. (6Z,9Z,12Z,15Z,18Z,21Z)-Tetracosahexaenoyl-CoA + Oxygen <=> (2E,6Z,9Z,12Z,15Z,18Z,21Z)-Tetracosaheptaenoyl-CoA + Hydrogen peroxide (R07934, EC 1.3.3.6). Catalysed by acyl-CoA oxidase: UABAM_04882.
(6Z,9Z,12Z,15Z,18Z)-Tetracosapentaenoyl-CoA => (2E,6Z,9Z,12Z,15Z,18Z)-Tetracosahexaenoyl-CoA. (6Z,9Z,12Z,15Z,18Z)-Tetracosapentaenoyl-CoA + Oxygen <=> (2E,6Z,9Z,12Z,15Z,18Z)-Tetracosahexaenoyl-CoA + Hydrogen peroxide (R07950, EC 1.3.3.6). Catalysed by acyl-CoA oxidase: UABAM_04882.
Palmitoyl-CoA => Hexadecanoic acid. Palmitoyl-CoA + H2O <=> CoA + Hexadecanoic acid (R01274, EC 3.1.2.2, 3.1.2.-). Catalysed by acyl-CoA thioesterase I: UABAM_04908; acyl-CoA thioesterase: UABAM_01019.
Stearoyl-CoA => Oleoyl-CoA. Stearoyl-CoA + 2 Ferrocytochrome b5 + Oxygen + 2 H+ <=> Oleoyl-CoA + 2 Ferricytochrome b5 + 2 H2O (R02222, EC 1.14.19.1). Catalysed by stearoyl-CoA desaturase (Delta-9 desaturase): UABAM_06275.
Palmitoyl-CoA => Palmitoleoyl-CoA. Palmitoyl-CoA + 2 Ferrocytochrome b5 + Oxygen + 2 H+ <=> Palmitoleoyl-CoA + 2 Ferricytochrome b5 + 2 H2O (R12173, EC 1.14.19.1). Catalysed by stearoyl-CoA desaturase (Delta-9 desaturase): UABAM_06275.
